Organism: Candidatus Defluviicoccus seviourii. Proteins placed by automatic annotation (unreviewed entries).

Member: glycerol-3-phosphate dehydrogenase [NAD(P)(+)] (EC 1.1.1.94); glycerol-3-phosphate dehydrogenase (NAD(+)) (EC 1.1.1.8). Genes: gpsA (DF3PA_130015, A0A564WAI9)
  sn-glycerol 3-phosphate + NAD(+) = dihydroxyacetone phosphate + NADH + H(+) [RHEA:11092]
  sn-glycerol 3-phosphate + NADP(+) = dihydroxyacetone phosphate + NADPH + H(+) [RHEA:11096]

Pathway: glycerophospholipid metabolism (membrane lipid metabolism) in Candidatus Defluviicoccus seviourii.
